MapMan bin: Protein homeostasis > proteolysis > serine-type peptidase activities > chloroplast Clp-type protease complex > non-proteolytic core component ClpR
Species: Marchantia polymorpha
Database: MapMan bin assignment (PLAZA 5.0)
Identifier: 19.4.2.9.2
Parent bin: Protein homeostasis > proteolysis > serine-type peptidase activities > chloroplast Clp-type protease complex

Genes assigned to this bin (3):
- Mapoly0074s0079
- Mapoly0091s0025
- Mapoly0165s0020
